MapMan bin: RNA processing > ribonuclease activities > endoribonuclease (RNase Z)
Species: Tarenaya hassleriana
Database: MapMan bin assignment (PLAZA 5.0)
Identifier: 16.6.1
Parent bin: RNA processing > ribonuclease activities

Genes assigned to this bin (2):
- THA.LOC104808329
- THA.LOC104817970
